Histidine metabolism - Brucella microti
KEGG pathway bmr00340
Organism: Brucella microti (Prokaryotes > Bacteria > Alphaproteobacteria > Brucella)
Derived from the reference map by orthology, which does not show that the pathway is active here.
Class: Metabolism > Amino acid metabolism

[Histidine biosynthesis, PRPP => histidine (module M00026, complete in this genome)]
1. 5-Phospho-alpha-D-ribose 1-diphosphate <=> 1-(5-Phospho-D-ribosyl)-ATP. 1-(5-Phospho-D-ribosyl)-ATP + Diphosphate <=> ATP + 5-Phospho-alpha-D-ribose 1-diphosphate (R01071, EC 2.4.2.17). Catalysed by ATP phosphoribosyltransferase: hisG (BMI_II186); ATP phosphoribosyltransferase regulatory subunit: BMI_II185.
2. 1-(5-Phospho-D-ribosyl)-ATP => Phosphoribosyl-AMP. 1-(5-Phospho-D-ribosyl)-ATP + H2O <=> Phosphoribosyl-AMP + Diphosphate (R04035, EC 3.6.1.31). Catalysed by phosphoribosyl-ATP pyrophosphohydrolase: hisE (BMI_I2108).
3. Phosphoribosyl-AMP => 5-(5-Phospho-D-ribosylaminoformimino)-1-(5-phosphoribosyl)-imidazole-4-carboxamide. Phosphoribosyl-AMP + H2O <=> 5-(5-Phospho-D-ribosylaminoformimino)-1-(5-phosphoribosyl)-imidazole-4-carboxamide (R04037, EC 3.5.4.19). Catalysed by phosphoribosyl-AMP cyclohydrolase: hisI (BMI_I1083).
4. 5-(5-Phospho-D-ribosylaminoformimino)-1-(5-phosphoribosyl)-imidazole-4-carboxamide <=> N-(5'-Phospho-D-1'-ribulosylformimino)-5-amino-1-(5''-phospho-D-ribosyl)-4-imidazolecarboxamide (R04640, EC 5.3.1.16). Catalysed by phosphoribosylformimino-5-aminoimidazole carboxamide ribotide isomerase: hisA (BMI_I2106).
5. N-(5'-Phospho-D-1'-ribulosylformimino)-5-amino-1-(5''-phospho-D-ribosyl)-4-imidazolecarboxamide => D-erythro-1-(Imidazol-4-yl)glycerol 3-phosphate. N-(5'-Phospho-D-1'-ribulosylformimino)-5-amino-1-(5''-phospho-D-ribosyl)-4-imidazolecarboxamide + L-Glutamine <=> D-erythro-1-(Imidazol-4-yl)glycerol 3-phosphate + 1-(5'-Phosphoribosyl)-5-amino-4-imidazolecarboxamide + L-Glutamate (R04558, EC 4.3.2.10). Catalysed by imidazole glycerol-phosphate synthase subunit HisF: hisF (BMI_I2107); imidazole glycerol-phosphate synthase subunit HisH: hisH (BMI_I2105).
6. D-erythro-1-(Imidazol-4-yl)glycerol 3-phosphate => 3-(Imidazol-4-yl)-2-oxopropyl phosphate. D-erythro-1-(Imidazol-4-yl)glycerol 3-phosphate <=> 3-(Imidazol-4-yl)-2-oxopropyl phosphate + H2O (R03457, EC 4.2.1.19). Catalysed by imidazoleglycerol-phosphate dehydratase: hisB (BMI_I2103).
7. 3-(Imidazol-4-yl)-2-oxopropyl phosphate <=> L-Histidinol phosphate. L-Histidinol phosphate + 2-Oxoglutarate <=> 3-(Imidazol-4-yl)-2-oxopropyl phosphate + L-Glutamate (R03243, EC 2.6.1.9). Catalysed by histidinol-phosphate aminotransferase: hisC (BMI_I2010), BMI_I634.
8. L-Histidinol phosphate => L-Histidinol. L-Histidinol phosphate + H2O <=> L-Histidinol + Orthophosphate (R03013, EC 3.1.3.15). Catalysed by histidinol-phosphatase: BMI_II47.
9. L-Histidinol => L-Histidinal. L-Histidinol + NAD+ <=> L-Histidinal + NADH + H+ (R03012, EC 1.1.1.23). Catalysed by histidinol dehydrogenase: hisD (BMI_I256).
10. L-Histidinal => L-Histidine. L-Histidinal + H2O + NAD+ <=> L-Histidine + NADH + H+ (R01163, EC 1.1.1.23). Catalysed by histidinol dehydrogenase: hisD.

[Histidine degradation, histidine => N-formiminoglutamate => glutamate (module M00045, complete in this genome)]
1. L-Histidine => Urocanate. L-Histidine <=> Urocanate + Ammonia (R01168, EC 4.3.1.3). Catalysed by histidine ammonia-lyase: hutH (BMI_II924).
2. Urocanate => 4-Imidazolone-5-propanoate. 4-Imidazolone-5-propanoate <=> Urocanate + H2O (R02914, EC 4.2.1.49). Catalysed by urocanate hydratase: hutU (BMI_II926).
3. 4-Imidazolone-5-propanoate => N-Formimino-L-glutamate. 4-Imidazolone-5-propanoate + H2O <=> N-Formimino-L-glutamate (R02288, EC 3.5.2.7). Catalysed by imidazolonepropionase: hutI (BMI_II923).
4. N-Formimino-L-glutamate => N-Formyl-L-glutamate. N-Formimino-L-glutamate + H2O <=> N-Formyl-L-glutamate + Ammonia (R02286, EC 3.5.3.13). Catalysed by formimidoylglutamate deiminase: hutF (BMI_II922).
5. N-Formyl-L-glutamate => L-Glutamate. N-Formyl-L-glutamate + H2O <=> Formate + L-Glutamate (R00525, EC 3.5.1.68). Catalysed by N-formylglutamate deformylase: hutG (BMI_II925).

[Further reactions]
* L-Glutamate + L-Cysteine => gamma-L-Glutamyl-L-cysteine. ATP + L-Glutamate + L-Cysteine <=> ADP + Orthophosphate + gamma-L-Glutamyl-L-cysteine (R00894, EC 6.3.2.2). Catalysed by glutamate---cysteine ligase: BMI_II756.
* Imidazole-4-acetaldehyde => Imidazole-4-acetate. Imidazole-4-acetaldehyde + NAD+ + H2O <=> Imidazole-4-acetate + NADH + H+ (R04065, EC 1.2.1.3). Catalysed by aldehyde dehydrogenase (NAD+): BMI_II1007, BMI_II669.

[Modules complete in this genome]
* Histidine biosynthesis, PRPP => histidine (M00026)
* Histidine degradation, histidine => N-formiminoglutamate => glutamate (M00045)
